# Lipid metabolism > fatty acid biosynthesis > plastidial fatty acid synthase (ptFAS) system > hydroxyacyl-ACP dehydratase (ptHD)

Organism: Triticum aestivum
Source: MapMan bin assignment (PLAZA 5.0)

Genes assigned to this bin (3):
- LOC123046121 (3-hydroxyacyl-[acyl-carrier-protein] dehydratase FabZ)
- LOC123054001 (3-hydroxyacyl-[acyl-carrier-protein] dehydratase FabZ)
- LOC123189890 (3-hydroxyacyl-[acyl-carrier-protein] dehydratase FabZ)

Identifier: 5.1.4.3
Parent bin: Lipid metabolism > fatty acid biosynthesis > plastidial fatty acid synthase (ptFAS) system
